Organism: Minwuia IMCC3009, genome GCF_029909415.1 (Alphaproteobacteria); 15 of 15 orthologous groups of one pathway present.

- NuoB, NADH:ubiquinone oxidoreductase 20 kD subunit (chain B) or related Fe-S oxidoreductase (COG0377; EC 7.1.1.2): QGV55_RS12145 (WP_281016541.1, 184 aa)
  a ubiquinone + NADH + 5 H(+)(in) = a ubiquinol + NAD(+) + 4 H(+)(out)
- NuoD, NADH:ubiquinone oxidoreductase 49 kD subunit (chain D) (COG0649; EC 7.1.1.2): QGV55_RS12135 (WP_281016543.1, 392 aa)
  a ubiquinone + NADH + 5 H(+)(in) = a ubiquinol + NAD(+) + 4 H(+)(out)
- NuoK, NADH:ubiquinone oxidoreductase subunit 11 or 4L (chain K) (COG0713; EC 7.1.1.2): QGV55_RS12100 (WP_281016550.1, 102 aa)
  a ubiquinone + NADH + 5 H(+)(in) = a ubiquinol + NAD(+) + 4 H(+)(out)
- NuoA, NADH:ubiquinone oxidoreductase subunit 3 (chain A) (COG0838; EC 7.1.1.2): QGV55_RS12150 (WP_281016540.1, 124 aa)
  a ubiquinone + NADH + 5 H(+)(in) = a ubiquinol + NAD(+) + 4 H(+)(out)
- NuoJ, NADH:ubiquinone oxidoreductase subunit 6 (chain J) (COG0839; EC 7.1.1.2): QGV55_RS12105 (WP_281016549.1, 199 aa)
  a ubiquinone + NADH + 5 H(+)(in) = a ubiquinol + NAD(+) + 4 H(+)(out)
- NuoC, NADH:ubiquinone oxidoreductase 27 kD subunit (chain C) (COG0852; EC 7.1.1.2): QGV55_RS12140 (WP_281016542.1, 202 aa)
  a ubiquinone + NADH + 5 H(+)(in) = a ubiquinol + NAD(+) + 4 H(+)(out)
- NuoH, NADH:ubiquinone oxidoreductase subunit 1 (chain H) (COG1005; EC 7.1.1.2): QGV55_RS12115 (WP_281016547.1, 349 aa)
  a ubiquinone + NADH + 5 H(+)(in) = a ubiquinol + NAD(+) + 4 H(+)(out)
- NuoN, NADH:ubiquinone oxidoreductase subunit 2 (chain N) (COG1007; EC 7.1.1.2): QGV55_RS12085 (WP_281016553.1, 477 aa)
  a ubiquinone + NADH + 5 H(+)(in) = a ubiquinol + NAD(+) + 4 H(+)(out)
- NuoM, NADH:ubiquinone oxidoreductase subunit 4 (chain M) (COG1008; EC 7.1.1.2): QGV55_RS12090 (WP_281016552.1, 518 aa)
  a ubiquinone + NADH + 5 H(+)(in) = a ubiquinol + NAD(+) + 4 H(+)(out)
- NuoL, Membrane H+-translocase/NADH:ubiquinone oxidoreductase subunit 5 (chain L)/Multisubunit Na+/H+ antiporter, MnhA subunit (COG1009; EC 7.1.1.2): QGV55_RS04680 (WP_281023711.1, 492 aa), QGV55_RS05710 (WP_281017819.1, 521 aa), QGV55_RS12095 (WP_281016551.1, 649 aa)
  a ubiquinone + NADH + 5 H(+)(in) = a ubiquinol + NAD(+) + 4 H(+)(out)
- NuoG, NADH dehydrogenase/NADH:ubiquinone oxidoreductase 75 kD subunit (chain G) (COG1034; EC 7.1.1.2): QGV55_RS12120 (WP_281019922.1, 688 aa)
  a ubiquinone + NADH + 5 H(+)(in) = a ubiquinol + NAD(+) + 4 H(+)(out)
- NuoI, Formate hydrogenlyase subunit 6/NADH:ubiquinone oxidoreductase 23 kD subunit (chain I) (COG1143; EC 7.1.1.2): QGV55_RS12110 (WP_281016548.1, 162 aa)
  a ubiquinone + NADH + 5 H(+)(in) = a ubiquinol + NAD(+) + 4 H(+)(out)
- NuoF, NADH:ubiquinone oxidoreductase, NADH-binding 51 kD subunit (chain F) (COG1894; EC 7.1.1.2): QGV55_RS10815 (WP_281016794.1, 563 aa), QGV55_RS12125 (WP_281016545.1, 425 aa)
  a ubiquinone + NADH + 5 H(+)(in) = a ubiquinol + NAD(+) + 4 H(+)(out)
- NuoE, NADH:ubiquinone oxidoreductase 24 kD subunit (chain E) (COG1905; EC 7.1.1.2): QGV55_RS10815 (WP_281016794.1, 563 aa), QGV55_RS12130 (WP_281016544.1, 204 aa)
  a ubiquinone + NADH + 5 H(+)(in) = a ubiquinol + NAD(+) + 4 H(+)(out)
- NDUFA12, NADH:ubiquinone oxidoreductase NDUFA12 subunit (Leigh syndrome) (COG3761): QGV55_RS04825 (WP_281017980.1, 115 aa)

Pathway or system: NADH dehydrogenase.
